HDL assembly

Organism: Rattus norvegicus
Source: Reactome R-RNO-8963896; GO: high-density lipoprotein particle assembly (GO:0034380)

Inferred computationally, by protein orthology, from the curated human pathway; names of forms and residue numbers follow that pathway's proteins.

Parent pathway: Plasma lipoprotein assembly

PMID: 18460328, 16968945

Steps in order:

Reaction 1: BMP1-3:Zn2+ cleaves pro-APOA1 to APOA1
Reaction: APOA1(19-267) -> APOA1(25-267)
Compartment: extracellular region
Catalyst: BMP1-3:Zn2+, metalloendopeptidase activity (EC 3.4.24.-)
Inhibitors (-): A2M tetramer
Where:
  BMP1-3:Zn2+ = complex of Zn2+, BMP1-3
  A2M tetramer = complex of 4 A2M
PMID: 17071617, 17580958, 16548525
Followed by: step 2

Reaction 2: 4xPALM-C-p-2S-ABCA1 tetramer binds APOA1
Reaction: APOA1(25-267) [extracellular region] + 4xPALM-C-p-2S-ABCA1 tetramer [plasma membrane] -> 4xPALM-C-p-2S-ABCA1 tetramer:APOA1 [plasma membrane]
Where:
  4xPALM-C-p-2S-ABCA1 tetramer = complex of 4 phospho-Abca1
  phospho-Abca1: with S-palmitoyl-L-cysteine at 3, S-palmitoyl-L-cysteine at 1110, S-palmitoyl-L-cysteine at 1111, S-palmitoyl-L-cysteine at 23, O-phospho-L-serine at 1042, O-phospho-L-serine at 2054
  4xPALM-C-p-2S-ABCA1 tetramer:APOA1 = complex of 4xPALM-C-p-2S-ABCA1 tetramer, APOA1(25-267)
PMID: 16709568, 15280376
Followed by: step 3, step 4

Reaction 3: ABCA1-mediated transport of intracellular phospholipid to the cell surface
Reaction: ATP [cytosol] + H2O [cytosol] + PL [transport vesicle membrane] -> PL [plasma membrane] + ADP [cytosol] + Pi [cytosol]
Catalyst: 4xPALM-C-p-2S-ABCA1 tetramer:APOA1 [plasma membrane], phospholipid transfer activity (active unit: ABCA1 tetramer)
Where:
  PL = phospholipid
PMID: 15280376, 17604270
Followed by: step 6, step 5

Reaction 4: ABCA1-mediated transport of intracellular cholesterol to the cell surface
Reaction: ATP [cytosol] + CHOL [transport vesicle membrane] + H2O [cytosol] -> CHOL [plasma membrane] + ADP [cytosol] + Pi [cytosol]
Catalyst: 4xPALM-C-p-2S-ABCA1 tetramer:APOA1 [plasma membrane], cholesterol transfer activity (active unit: ABCA1 tetramer)
Where:
  CHOL = cholesterol
PMID: 15280376, 17604270
Follows, from another pathway: NCEH1 hydrolyzes cholesterol esters (in LDL clearance)
Followed by: step 6, step 5

Reaction 5: pre-beta HDL binds membrane-associated cholesterol and phospholipid to form a discoidal HDL particle
Reaction: 9 CHOL [plasma membrane] + 22 PL [plasma membrane] + pre-beta HDL [extracellular region] -> discoidal HDL [extracellular region]
Where:
  pre-beta HDL = complex of 2 APOA1(25-267), CHOL, 2 CHEST, 3 PL
  CHEST = cholesteryl ester
  discoidal HDL = complex of 2 APOA1(25-267), 10 CHOL, 25 PL
PMID: 17478755, 16968945
Follows, from another pathway: Disassembly of SR-BI-bound spherical HDL (in HDL clearance)

Reaction 6: Apolipoprotein A-I binds membrane-associated cholesterol and phospholipid to form a discoidal HDL particle
Reaction: 2 APOA1(25-267) [extracellular region] + 10 CHOL [plasma membrane] + 25 PL [plasma membrane] -> discoidal HDL [extracellular region]
PMID: 17656736, 17478755, 16968945
Leads on, in another pathway, to: Discoidal HDL binds membrane-associated free cholesterol (in HDL remodeling); LCAT + discoidal HDL <=> LCAT:discoidal HDL complex (in HDL remodeling)

Reaction 7: ZDHCC8 transfers PALM from PALM-CoA to ABCA1 tetramer
Reaction: ABCA1 tetramer [endoplasmic reticulum membrane] + 12 PALM-CoA [cytosol] -> 16 CoA-SH [cytosol] + 4xPALM-C-ABCA1 tetramer [endoplasmic reticulum membrane]
Catalyst: ZDHHC8 [cytosol], protein-cysteine S-palmitoyltransferase activity (EC 2.3.1.225)
Where:
  ABCA1 tetramer = complex of 4 ABCA1
  PALM-CoA = palmitoyl-CoA(4-)
  CoA-SH = coenzyme A(4-)
  4xPALM-C-ABCA1 tetramer = complex of 4 4xPALM-C-ABCA1
  4xPALM-C-ABCA1: with S-palmitoyl-L-cysteine at 3, S-palmitoyl-L-cysteine at 1110, S-palmitoyl-L-cysteine at 1111, S-palmitoyl-L-cysteine at 23
PMID: 19556522
Followed by: step 8

Reaction 8: 4xPALM-C-ABCA1 tetramer translocates from ER membrane to plasma membrane
Reaction: 4xPALM-C-ABCA1 tetramer [endoplasmic reticulum membrane] -> 4xPALM-C-ABCA1 tetramer [plasma membrane]
PMID: 19556522
Followed by: step 9

Reaction 9: PKA phosphorylates 4xPALM-C-p-2S-ABCA1 tetramer
Reaction: 4xPALM-C-ABCA1 tetramer [plasma membrane] + 8 ATP [cytosol] -> 4xPALM-C-p-2S-ABCA1 tetramer [plasma membrane] + 8 ADP [cytosol]
Catalyst: PRKACA,PRKACB,PRKACG [cytosol], protein serine/threonine kinase activity (EC 2.7.11.-)
Where:
  PRKACA,PRKACB,PRKACG = any of PRKACA, PRKACB
PMID: 12196520

Members (7): A2m, Abca1, Apoa1, Bmp1, Prkaca, Prkacb, Zdhhc8